UDP-alpha-D-glucuronate biosynthesis in Flavobacterium cheniae

Class: Nucleotide-sugar biosynthesis. Proteins placed by automatic annotation (unreviewed entries).

Sub-pathway: UDP-alpha-D-glucuronate from UDP-alpha-D-glucose
Step 1 of 1: UDP-glucose 6-dehydrogenase (EC 1.1.1.22). Genes: IP97_00641 (A0A562KPC1)
  UDP-alpha-D-glucose + 2 NAD(+) + H2O = UDP-alpha-D-glucuronate + 2 NADH + 3 H(+) [RHEA:23596]
